One subsystem of iMT1026V3 (YeastsModels), a genome-scale metabolic model of Komagataella phaffii GS115: 147 reactions and 30 genes.

- ATP + CoA + hexacosanoate => Diphosphate + AMP + Hexacosanoyl-CoA in the cytosol. fatty-acid--CoA ligase (n-C26:0) (EC 6.2.1.3), encoded by PAS_chr2-1_0785 or PAS_chr4_0352 or PAS_chr1-4_0080.
- CoA + ATP + octadecanoate => Diphosphate + AMP + Stearoyl-CoA in the peroxisome. fatty-acid--CoA ligase (octadecanoate), encoded by PAS_chr4_0352 or PAS_chr2-1_0545.
- ATP + CoA + tetracosanoate => Diphosphate + AMP + Tetracosanoyl-CoA in the cytosol. fatty-acid--CoA ligase, encoded by PAS_chr2-1_0785 or PAS_chr4_0352 or PAS_chr1-4_0080.
- Malonyl-CoA + Tetracosanoyl-CoA => CO2 + CoA + 3-Oxohexacosyl-CoA in the cytosol. tetracosanoyl-CoA:malonyl-CoA C-acyltransferase (EC 2.3.1.199), encoded by PAS_chr3_0236.
- H+ + NADPH + 3-Oxohexacosyl-CoA => NADP + (S)-3-Hydroxyhexacosyl-CoA in the cytosol. 3-hexacosanoyl-CoA reductase (EC 1.1.1.330), encoded by PAS_chr4_0368.
- (S)-3-Hydroxyhexacosyl-CoA => H2O + trans-hexacosa-2-enoyl-CoA in the cytosol. 3-Hydroxyhexacosanoyl-CoA dehydrogenase (EC 4.2.1.119), encoded by PAS_chr3_0222.
- H+ + NADPH + trans-hexacosa-2-enoyl-CoA => NADP + Hexacosanoyl-CoA in the cytosol. (2E)-hexacosanoyl-CoA reductase (EC 1.3.1.93), encoded by PAS_chr4_0780.
- CoA + ATP + tetracosanoate => Diphosphate + AMP + Tetracosanoyl-CoA in the peroxisome. fatty-acid--CoA ligase (n-C24:0), peroxisomal (EC 6.2.1.3), encoded by PAS_chr1-4_0080.
- CoA + ATP + Decanoate => Diphosphate + AMP + Decanoyl-CoA in the peroxisome. fatty-acid--CoA ligase (decanoate), peroxisomal (EC 6.2.1.3), encoded by PAS_chr4_0352.
- CoA + ATP + Dodecanoate => Diphosphate + AMP + Dodecanoyl-CoA in the peroxisome. fatty-acid--CoA ligase (dodecanoate), peroxisomal (EC 6.2.1.3), encoded by PAS_chr4_0352.
- CoA + ATP + tetradecanoate => Diphosphate + AMP + Tetradecanoyl-CoA in the peroxisome. fatty-acid--CoA ligase (tetradecanoate), peroxisomal (EC 6.2.1.3), encoded by PAS_chr4_0352.
- ATP + CoA + tetradecenoate => Diphosphate + AMP + Tetradecenoyl-CoA in the cytosol. fatty-acid--CoA ligase (tetradecenoate) (EC 6.2.1.3), encoded by PAS_chr2-1_0785.
- CoA + ATP + Hexadecanoate => Diphosphate + AMP + Palmitoyl-CoA in the peroxisome. fatty-acid--CoA ligase (hexadecanoate), peroxisomal (EC 6.2.1.3), encoded by PAS_chr4_0352.
- ATP + CoA + Hexadecenoate => Diphosphate + AMP + Hexadecenoyl-CoA in the cytosol. fatty-acid--CoA ligase (hexadecenoate) (EC 6.2.1.3), encoded by PAS_chr2-1_0785.
- CoA + ATP + octanoate => Diphosphate + AMP + Octanoyl-CoA in the peroxisome. fatty-acid--CoA ligase (octanoate), peroxisomal (EC 6.2.1.2), encoded by PAS_chr4_0352.
- (3R)-3-Hydroxydecanoyl-[acyl-carrier protein] => H2O + trans-Dec-2-enoyl-[acp] in the mitochondria. 3-hydroxyacyl-[acyl-carrier-protein] dehydratase (n-C10:0) (EC 4.2.1.58), encoded by PAS_chr3_0631.
- NADP + Decanoyl-ACP <=> H+ + NADPH + trans-Dec-2-enoyl-[acp] in the mitochondria. enoyl-[acyl-carrier-protein] reductase (NADPH) (n-C10:0) (EC 1.3.1.9), encoded by PAS_chr4_0780 or PAS_chr4_0311.
- (R)-3-Hydroxydodecanoyl-[acp] => H2O + trans-Dodec-2-enoyl-[acp] in the mitochondria. 3-hydroxyacyl-[acyl-carrier-protein] dehydratase (n-C12:0) (EC 4.2.1.58), encoded by PAS_chr3_0631.
- NADP + Dodecanoyl-ACP <=> H+ + NADPH + trans-Dodec-2-enoyl-[acp] in the mitochondria. enoyl-[acyl-carrier-protein] reductase (NADPH) (n-C12:0) (EC 1.3.1.9), encoded by PAS_chr4_0780 or PAS_chr4_0311.
- (3R)-3-Hydroxytetradecanoyl-[acyl-carrier protein] => H2O + trans-Tetradec-2-enoyl-[acp] in the mitochondria. 3-hydroxyacyl-[acyl-carrier-protein] dehydratase (n-C14:0) (EC 4.2.1.58), encoded by PAS_chr3_0631.
- NADP + Myristoyl-ACP <=> H+ + NADPH + trans-Tetradec-2-enoyl-[acp] in the mitochondria. enoyl-[acyl-carrier-protein] reductase (NADPH) (n-C14:0) (EC 1.3.1.9), encoded by PAS_chr4_0780 or PAS_chr4_0311.
- (3R)-3-Hydroxypalmitoyl-[acyl-carrier protein] => H2O + trans-Hexadec-2-enoyl-[acp] in the mitochondria. 3-hydroxyacyl-[acyl-carrier-protein] dehydratase (n-C16:0) (EC 4.2.1.58), encoded by PAS_chr3_0631.
- NADP + Palmitoyl-ACP <=> H+ + NADPH + trans-Hexadec-2-enoyl-[acp] in the mitochondria. enoyl-[acyl-carrier-protein] reductase (NADPH) (n-C16:0) (EC 1.3.1.9), encoded by PAS_chr4_0780 or PAS_chr4_0311.
- (3R)-3-Hydroxybutanoyl-[acyl-carrier protein] => H2O + But-2-enoyl-[acyl-carrier protein] in the mitochondria. 3-hydroxyacyl-[acyl-carrier-protein] dehydratase (n-C4:0) (EC 4.2.1.58), encoded by PAS_chr3_0631.
- NADP + Butyryl-[acp] <=> H+ + NADPH + But-2-enoyl-[acyl-carrier protein] in the mitochondria. enoyl-[acyl-carrier-protein] reductase (NADPH) (n-C4:0) (EC 1.3.1.9), encoded by PAS_chr4_0780 or PAS_chr4_0311.
- (R)-3-Hydroxyhexanoyl-[acp] => H2O + trans-Hex-2-enoyl-[acp] in the mitochondria. 3-hydroxyacyl-[acyl-carrier-protein] dehydratase (n-C6:0) (EC 4.2.1.58), encoded by PAS_chr3_0631.
- NADP + Hexanoyl-[acp] <=> H+ + NADPH + trans-Hex-2-enoyl-[acp] in the mitochondria. enoyl-[acyl-carrier-protein] reductase (NADPH) (n-C6:0) (EC 1.3.1.9), encoded by PAS_chr4_0780 or PAS_chr4_0311.
- (3R)-3-Hydroxyoctanoyl-[acyl-carrier protein] => H2O + trans-Oct-2-enoyl-[acp] in the mitochondria. 3-hydroxyacyl-[acyl-carrier-protein] dehydratase (n-C8:0) (EC 4.2.1.58), encoded by PAS_chr3_0631.
- NADP + Octanoyl-ACP <=> H+ + NADPH + trans-Oct-2-enoyl-[acp] in the mitochondria. enoyl-[acyl-carrier-protein] reductase (NADPH) (n-C8:0) (EC 1.3.1.9), encoded by PAS_chr4_0780 or PAS_chr4_0311.
- NADP + (3R)-3-Hydroxydecanoyl-[acyl-carrier protein] <=> H+ + NADPH + 3-Oxodecanoyl-[acp] in the mitochondria. 3-oxoacyl-[acyl-carrier-protein] reductase (n-C10:0) (EC 1.1.1.100), encoded by PAS_chr2-1_0520 or PAS_chr2-1_0856.
- NADP + (R)-3-Hydroxydodecanoyl-[acp] <=> H+ + NADPH + 3-Oxododecanoyl-[acp] in the mitochondria. 3-oxoacyl-[acyl-carrier-protein] reductase (n-C12:0) (EC 1.1.1.100), encoded by PAS_chr2-1_0520 or PAS_chr2-1_0856.
- NADP + (3R)-3-Hydroxytetradecanoyl-[acyl-carrier protein] <=> H+ + NADPH + 3-Oxotetradecanoyl-[acp] in the mitochondria. 3-oxoacyl-[acyl-carrier-protein] reductase (n-C14:0) (EC 1.1.1.100), encoded by PAS_chr2-1_0520 or PAS_chr2-1_0856.
- NADP + (3R)-3-Hydroxypalmitoyl-[acyl-carrier protein] <=> H+ + NADPH + 3-Oxohexadecanoyl-[acp] in the mitochondria. 3-oxoacyl-[acyl-carrier-protein] reductase (n-C16:0) (EC 1.1.1.100), encoded by PAS_chr2-1_0520 or PAS_chr2-1_0856.
- NADP + (3R)-3-Hydroxybutanoyl-[acyl-carrier protein] <=> H+ + NADPH + Acetoacetyl-[acp] in the mitochondria. 3-oxoacyl-[acyl-carrier-protein] reductase (n-C4:0) (EC 1.1.1.100), encoded by PAS_chr2-1_0520 or PAS_chr2-1_0856.
- NADP + (R)-3-Hydroxyhexanoyl-[acp] <=> H+ + NADPH + 3-Oxohexanoyl-[acp] in the mitochondria. 3-oxoacyl-[acyl-carrier-protein] reductase (n-C6:0) (EC 1.1.1.100), encoded by PAS_chr2-1_0520 or PAS_chr2-1_0856.
- NADP + (3R)-3-Hydroxyoctanoyl-[acyl-carrier protein] <=> H+ + NADPH + 3-Oxooctanoyl-[acp] in the mitochondria. 3-oxoacyl-[acyl-carrier-protein] reductase (n-C8:0) (EC 1.1.1.100), encoded by PAS_chr2-1_0520 or PAS_chr2-1_0856.
- ATP + CoA + (9Z,12Z,15Z)-Octadecatrienoic acid => Diphosphate + AMP + (9Z,12Z,15Z)-Octadecatrienoyl-CoA in the cytosol. fatty-acid--CoA ligase (octadecatrienoate) (EC 6.2.1.3), encoded by PAS_chr2-1_0785 or PAS_chr4_0352 or PAS_chr1-4_0080.
- H+ + Oxygen + NADPH + (9Z,12Z,15Z)-Octadecatrienoyl-CoA => 2 H2O + NADP + stearidonyl-CoA in the cytosol. Octadecatrienoyl-CoA desaturase (n-C18:2CoA -> n-C18:3CoA) (EC 1.14.19.-), encoded by PAS_chr4_0052 or PAS_chr4_0743.
- 2 Acetyl-CoA => CoA + Acetoacetyl-CoA in the cytosol. acetyl-CoA C-acetyltransferase (EC 2.3.1.9), encoded by PAS_chr1-4_0304.
- ATP + Acetyl-CoA + Bicarbonate <=> H+ + Phosphate + ADP + Malonyl-CoA in the cytosol. acetyl-CoA carboxylase, reversible reaction (EC 6.4.1.2), encoded by PAS_chr1-4_0249.
- Malonyl-CoA + acyl carrier protein <=> CoA + Malonyl-[acyl-carrier protein] in the cytosol. Malonyl-CoA-ACP transacylase (EC 2.3.1.39), encoded by PAS_chr1-1_0008 and PAS_chr1-4_0295.
- Acetyl-ACP + Malonyl-[acyl-carrier protein] => CO2 + acyl carrier protein + Acetoacetyl-[acp] in the cytosol. Acetyl-[acyl-carrier-protein]:malonyl-[acyl-carrier-protein] (EC 2.3.1.41), encoded by PAS_chr1-4_0295 and PAS_chr1-1_0008.
- Acetyl-CoA + acyl carrier protein <=> CoA + Acetyl-ACP in the cytosol. Acetyl-CoA ACP transacylase (EC 2.3.1.38), encoded by PAS_chr1-1_0008 and PAS_chr1-4_0295.
- H2O + Dodecanoyl-ACP <=> H+ + acyl carrier protein + Dodecanoate in the cytosol. fatty-acyl-ACP hydrolase (EC 2.3.1.85), encoded by PAS_chr1-1_0008 and PAS_chr1-4_0295.
- H2O + Myristoyl-ACP <=> H+ + acyl carrier protein + tetradecanoate in the cytosol. fatty-acyl-ACP hydrolase (EC 3.1.2.14), encoded by PAS_chr1-1_0008 and PAS_chr1-4_0295.
- H2O + Palmitoyl-ACP <=> H+ + Hexadecanoate + acyl carrier protein in the cytosol. fatty-acyl-ACP hydrolase (EC 2.3.1.85), encoded by PAS_chr1-1_0008 and PAS_chr1-4_0295.
- H2O + Octadecanoyl-ACP <=> H+ + octadecanoate + acyl carrier protein in the cytosol. fatty-acyl-ACP hydrolase (EC 3.1.2.14), encoded by PAS_chr1-1_0008 and PAS_chr1-4_0295.
- ATP + CoA + octadecanoate => Diphosphate + AMP + Stearoyl-CoA in the cytosol. fatty-acid--CoA ligase (octadecanoate) (EC 6.2.1.3), encoded by PAS_chr2-1_0785 or PAS_chr4_0352 or PAS_chr1-4_0080.
- H+ + Oxygen + NADPH + Stearoyl-CoA => 2 H2O + NADP + Octadecenoyl-CoA in the cytosol. stearoyl-CoA desaturase (n-C18:0CoA -> n-C18:1CoA) (EC 1.14.19.1), encoded by PAS_chr2-1_0072.
- H2O + Stearoyl-CoA => H+ + CoA + octadecanoate in the cytosol. fatty-acid-CoA thioesterase (octadecanoate) (EC 3.1.2.20), encoded by PAS_chr2-2_0107.
- 2 H+ + Oxygen + 2 Ferrocytochrome b5 + Stearoyl-CoA => 2 H2O + 2 Ferricytochrome b5 + Octadecenoyl-CoA in the cytosol. steroyl-CoA,hydrogen-donor:oxygen oxidoreductase (EC 1.14.19.1), encoded by PAS_chr4_0259 or PAS_chr2-1_0072.
- Malonyl-CoA + Stearoyl-CoA => CO2 + CoA + 3-oxoicosanoyl-CoA in the cytosol. Stearoyl-CoA:malonyl-CoA C-acyltransferase (EC 2.3.1.199), encoded by PAS_chr3_0602.
- H+ + NADPH + 3-oxoicosanoyl-CoA => NADP + 3-Hydroxyeicosanoyl-CoA in the cytosol. 3-Eicosanoyl-CoA reductase (EC 1.1.1.330), encoded by PAS_chr4_0368.
- 3-Hydroxyeicosanoyl-CoA => H2O + trans-Eicosa-2-enoyl-CoA in the cytosol. 3-Hydroxyeicosanoyl-CoA dehydrogenase (EC 4.2.1.119), encoded by PAS_chr3_0222.
- H+ + NADPH + trans-Eicosa-2-enoyl-CoA => NADP + Eicosanoyl-CoA in the cytosol. (2E)-Eicosanoyl-CoA reductase (EC 1.3.1.93), encoded by PAS_chr4_0780.
- Malonyl-CoA + Eicosanoyl-CoA => CO2 + CoA + 3-oxodocosanoyl-CoA in the cytosol. Eicosanoyl-CoA:malonyl-CoA C-acyltransferase (EC 2.3.1.199), encoded by PAS_chr3_0602 or PAS_chr3_0236 or PAS_chr3_1250.
- H+ + NADPH + 3-oxodocosanoyl-CoA => NADP + 3-Hydroxydocosanoyl-CoA in the cytosol. 3-Docosanoyl-CoA reductase (EC 1.1.1.330), encoded by PAS_chr4_0368.
- 3-Hydroxydocosanoyl-CoA => H2O + trans-Docosa-2-enoyl-CoA in the cytosol. 3-Hydroxydocosanoyl-CoA dehydrogenase (EC 4.2.1.119), encoded by PAS_chr3_0222.
- H+ + NADPH + trans-Docosa-2-enoyl-CoA => NADP + Docosanoyl-CoA in the cytosol. (2E)-Docosanoyl-CoA reductase (EC 1.3.1.93), encoded by PAS_chr4_0780.
- Malonyl-CoA + Docosanoyl-CoA => CO2 + CoA + 3-oxotetracosanoyl-CoA in the cytosol. Docosanoyl-CoA:malonyl-CoA C-acyltransferase (EC 2.3.1.199), encoded by PAS_chr3_0602 or PAS_chr3_0236 or PAS_chr3_1250.
- H+ + NADPH + 3-oxotetracosanoyl-CoA => NADP + 3-Hydroxytetracosanoyl-CoA in the cytosol. 3-tetracosanoyl-CoA reductase (EC 1.1.1.330), encoded by PAS_chr4_0368.
- 3-Hydroxytetracosanoyl-CoA => H2O + trans-Tetracosa-2-enoyl-CoA in the cytosol. 3-Hydroxytetracosanoyl-CoA dehydrogenase (EC 4.2.1.119), encoded by PAS_chr3_0222.
- H+ + NADPH + trans-Tetracosa-2-enoyl-CoA => NADP + Tetracosanoyl-CoA in the cytosol. (2E)-tetracosanoyl-CoA reductase (EC 1.3.1.93), encoded by PAS_chr4_0780.
- ATP + CoA + Hexadecanoate => Diphosphate + AMP + Palmitoyl-CoA in the cytosol. fatty-acid--CoA ligase (hexadecanoate) (EC 6.2.1.3), encoded by PAS_chr2-1_0785 or PAS_chr4_0352 or PAS_chr1-4_0080.
- H+ + Oxygen + NADPH + Palmitoyl-CoA => 2 H2O + NADP + Hexadecenoyl-CoA in the cytosol. Palmitoyl-CoA desaturase (n-C16:0CoA -> n-C16:1CoA) (EC 1.14.19.1), encoded by PAS_chr2-1_0072.
- H2O + Palmitoyl-CoA => H+ + CoA + Hexadecanoate in the cytosol. fatty-acid-CoA thioesterase (hexadecanoate) (EC 3.1.2.2), encoded by PAS_chr2-2_0107.
- Malonyl-CoA + Palmitoyl-CoA => CO2 + CoA + 3-Oxooctadecanoyl-CoA in the cytosol. palmitoyl-CoA:malonyl-CoA C-acyltransferase (EC 2.3.1.199), encoded by PAS_chr3_0602.
- H+ + NADPH + 3-Oxooctadecanoyl-CoA => NADP + 3-Hydroxyoctadecanoyl-CoA in the cytosol. 3-octadecanoyl-CoA reductase (EC 1.1.1.330), encoded by PAS_chr4_0368.
- 3-Hydroxyoctadecanoyl-CoA => H2O + trans-Octadec-2-enoyl-CoA in the cytosol. 3-Hydroxyoctadecanoyl-CoA dehydrogenase (EC 4.2.1.119), encoded by PAS_chr3_0222.
- H+ + NADPH + trans-Octadec-2-enoyl-CoA => NADP + Stearoyl-CoA in the cytosol. (2E)-octadecanoyl-CoA reductase (EC 1.3.1.93), encoded by PAS_chr4_0780.
- ATP + CoA + tetradecanoate => Diphosphate + AMP + Tetradecanoyl-CoA in the cytosol. fatty-acid--CoA ligase (tetradecanoate) (EC 6.2.1.3), encoded by PAS_chr2-1_0785.
- H2O + Tetradecanoyl-CoA => H+ + CoA + tetradecanoate in the cytosol. fatty-acid-CoA thioesterase (tetradecanoate) (EC 3.1.2.20), encoded by PAS_chr2-2_0107.
- H+ + Oxygen + NADPH + Tetradecanoyl-CoA => 2 H2O + NADP + Tetradecenoyl-CoA in the cytosol. Myristicoyl-CoA desaturase (n-C14:0CoA -> n-C14:1CoA) (EC 1.3.1.38), no gene assigned.
- Malonyl-CoA + Tetradecanoyl-CoA => CO2 + CoA + 3-Oxohexadecanoyl-CoA in the cytosol. tetradecanoyl-CoA:malonyl-CoA C-acyltransferase (EC 2.3.1.199), encoded by PAS_chr3_0602.
- H+ + NADPH + 3-Oxohexadecanoyl-CoA => NADP + (S)-3-Hydroxyhexadecanoyl-CoA in the cytosol. 3-hexadecanoyl-CoA reductase (EC 1.1.1.330), encoded by PAS_chr4_0368.
- (S)-3-Hydroxyhexadecanoyl-CoA => H2O + trans-Hexadec-2-enoyl-CoA in the cytosol. 3-Hydroxyhexadecanoyl-CoA dehydrogenase (EC 4.2.1.119), encoded by PAS_chr3_0222.
- H+ + NADPH + trans-Hexadec-2-enoyl-CoA => NADP + Palmitoyl-CoA in the cytosol. (2E)-hexadecanoyl-CoA reductase (EC 1.3.1.93), encoded by PAS_chr4_0780.
- H+ + NADPH + Acetoacetyl-[acp] => NADP + (3R)-3-Hydroxybutanoyl-[acyl-carrier protein] in the cytosol. (3R)-3-Hydroxybutanoyl-[acyl-carrier protein]:NADP+ oxidoreductase (EC 1.1.1.100), encoded by PAS_chr1-4_0295 and PAS_chr1-1_0008.
- (3R)-3-Hydroxybutanoyl-[acyl-carrier protein] => H2O + But-2-enoyl-[acyl-carrier protein] in the cytosol. (3R)-3-Hydroxybutanoyl-[acyl-carrier-protein] hydro-lyase (EC 4.2.1.58), encoded by PAS_chr1-4_0295 and PAS_chr1-1_0008.
- H+ + NADPH + But-2-enoyl-[acyl-carrier protein] => NADP + Butyryl-[acp] in the cytosol. Butyryl-[acyl-carrier protein] reductase (EC 1.3.1.9), encoded by PAS_chr1-4_0295 and PAS_chr1-1_0008.
- Malonyl-[acyl-carrier protein] + Butyryl-[acp] => CO2 + acyl carrier protein + 3-Oxohexanoyl-[acp] in the cytosol. butyryl-[acyl-carrier protein]:malonyl-[acyl-carrier-protein] (EC 2.3.1.41), encoded by PAS_chr1-4_0295 and PAS_chr1-1_0008.
- H+ + NADPH + 3-Oxohexanoyl-[acp] => NADP + (R)-3-Hydroxyhexanoyl-[acp] in the cytosol. (3R)-3-Hydroxyhexanoyl-[acyl-carrier-protein]:NADP+ oxidoreductase (EC 1.1.1.100), encoded by PAS_chr1-4_0295 and PAS_chr1-1_0008.
- (R)-3-Hydroxyhexanoyl-[acp] => H2O + trans-Hex-2-enoyl-[acp] in the cytosol. (3R)-3-Hydroxyhexanoyl-[acyl-carrier-protein] hydro-lyase (EC 4.2.1.58), encoded by PAS_chr1-4_0295 and PAS_chr1-1_0008.
- H+ + NADPH + trans-Hex-2-enoyl-[acp] => NADP + Hexanoyl-[acp] in the cytosol. Hexanoyl-[acyl-carrier protein] reductase (EC 1.3.1.9), encoded by PAS_chr1-4_0295 and PAS_chr1-1_0008.
- Malonyl-[acyl-carrier protein] + Hexanoyl-[acp] => CO2 + acyl carrier protein + 3-Oxooctanoyl-[acp] in the cytosol. hexanoyl-[acyl-carrier protein]:malonyl-[acyl-carrier-protein] (EC 2.3.1.41), encoded by PAS_chr1-4_0295 and PAS_chr1-1_0008.
- H+ + NADPH + 3-Oxooctanoyl-[acp] => NADP + (3R)-3-Hydroxyoctanoyl-[acyl-carrier protein] in the cytosol. (3R)-3-Hydroxyoctanoyl-[acyl-carrier-protein]:NADP+ oxidoreductase (EC 1.1.1.100), encoded by PAS_chr1-4_0295 and PAS_chr1-1_0008.
- (3R)-3-Hydroxyoctanoyl-[acyl-carrier protein] => H2O + trans-Oct-2-enoyl-[acp] in the cytosol. (3R)-3-Hydroxyoctanoyl-[acyl-carrier-protein] hydro-lyase (EC 4.2.1.58), encoded by PAS_chr1-4_0295 and PAS_chr1-1_0008.
- H+ + NADPH + trans-Oct-2-enoyl-[acp] => NADP + Octanoyl-ACP in the cytosol. Octanoyl-[acyl-carrier protein] reductase (EC 1.3.1.9), encoded by PAS_chr1-4_0295 and PAS_chr1-1_0008.
- Malonyl-[acyl-carrier protein] + Octanoyl-ACP => CO2 + acyl carrier protein + 3-Oxodecanoyl-[acp] in the cytosol. Octanoyl-[acyl-carrier protein]:malonyl-[acyl-carrier-protein] (EC 2.3.1.41), encoded by PAS_chr1-4_0295 and PAS_chr1-1_0008.
- H+ + NADPH + 3-Oxodecanoyl-[acp] => NADP + (3R)-3-Hydroxydecanoyl-[acyl-carrier protein] in the cytosol. (3R)-3-Hydroxydecanoyl-[acyl-carrier-protein]:NADP+ oxidoreductase (EC 1.1.1.100), encoded by PAS_chr1-4_0295 and PAS_chr1-1_0008.
- (3R)-3-Hydroxydecanoyl-[acyl-carrier protein] => H2O + trans-Dec-2-enoyl-[acp] in the cytosol. (3R)-3-Hydroxydecanoyl-[acyl-carrier-protein] hydro-lyase (EC 4.2.1.58), encoded by PAS_chr1-4_0295 and PAS_chr1-1_0008.
- H+ + NADPH + trans-Dec-2-enoyl-[acp] => NADP + Decanoyl-ACP in the cytosol. Decanoyl-[acyl-carrier protein] reductase (EC 1.3.1.9), encoded by PAS_chr1-4_0295 and PAS_chr1-1_0008.
- Malonyl-[acyl-carrier protein] + Decanoyl-ACP => CO2 + acyl carrier protein + 3-Oxododecanoyl-[acp] in the cytosol. Decanoyl-[acyl-carrier protein]:malonyl-[acyl-carrier-protein] (EC 2.3.1.41), encoded by PAS_chr1-4_0295 and PAS_chr1-1_0008.
- H+ + NADPH + 3-Oxododecanoyl-[acp] => NADP + (R)-3-Hydroxydodecanoyl-[acp] in the cytosol. (3R)-3-Hydroxydodecanoyl-[acyl-carrier-protein]:NADP+ oxidoreductase (EC 1.1.1.100), encoded by PAS_chr1-4_0295 and PAS_chr1-1_0008.
- (R)-3-Hydroxydodecanoyl-[acp] => H2O + trans-Dodec-2-enoyl-[acp] in the cytosol. (3R)-3-Hydroxydodecanoyl-[acyl-carrier-protein] hydro-lyase (EC 4.2.1.58), encoded by PAS_chr1-4_0295 and PAS_chr1-1_0008.
- H+ + NADPH + trans-Dodec-2-enoyl-[acp] => NADP + Dodecanoyl-ACP in the cytosol. Dodecanoyl-[acyl-carrier protein] reductase (EC 1.3.1.9), encoded by PAS_chr1-4_0295 and PAS_chr1-1_0008.
- Malonyl-[acyl-carrier protein] + Dodecanoyl-ACP => CO2 + acyl carrier protein + 3-Oxotetradecanoyl-[acp] in the cytosol. dodecanoyl-[acyl-carrier-protein]:malonyl-[acyl-carrier-protein] (EC 2.3.1.41), encoded by PAS_chr1-4_0295 and PAS_chr1-1_0008.
- H+ + NADPH + 3-Oxotetradecanoyl-[acp] => NADP + (3R)-3-Hydroxytetradecanoyl-[acyl-carrier protein] in the cytosol. (3R)-3-Hydroxytetradecanoyl-[acyl-carrier-protein]:NADP+ (EC 1.1.1.100), encoded by PAS_chr1-4_0295 and PAS_chr1-1_0008.
- (3R)-3-Hydroxytetradecanoyl-[acyl-carrier protein] => H2O + trans-Tetradec-2-enoyl-[acp] in the cytosol. (3R)-3-Hydroxymiristoyl-[acyl-carrier-protein] hydro-lyase (EC 4.2.1.58), encoded by PAS_chr1-4_0295 and PAS_chr1-1_0008.
- H+ + NADPH + trans-Tetradec-2-enoyl-[acp] => NADP + Myristoyl-ACP in the cytosol. Tetradecanoyl-[acyl-carrier protein] reductase (EC 1.3.1.9), encoded by PAS_chr1-4_0295 and PAS_chr1-1_0008.
- Malonyl-[acyl-carrier protein] + Myristoyl-ACP => CO2 + acyl carrier protein + 3-Oxohexadecanoyl-[acp] in the cytosol. Tetradecanoyl-[acyl-carrier protein]:malonyl-[acyl-carrier-protein] (EC 2.3.1.41), encoded by PAS_chr1-4_0295 and PAS_chr1-1_0008.
- H+ + NADPH + 3-Oxohexadecanoyl-[acp] => NADP + (3R)-3-Hydroxypalmitoyl-[acyl-carrier protein] in the cytosol. (3R)-3-Hydroxypalmitoyl-[acyl-carrier-protein]:NADP+ oxidoreductase (EC 1.1.1.100), encoded by PAS_chr1-4_0295 and PAS_chr1-1_0008.
- (3R)-3-Hydroxypalmitoyl-[acyl-carrier protein] => H2O + trans-Hexadec-2-enoyl-[acp] in the cytosol. (3R)-3-Hydroxypalmitoyl-[acyl-carrier-protein] hydro-lyase (EC 4.2.1.58), encoded by PAS_chr1-4_0295 and PAS_chr1-1_0008.
- H+ + NADPH + trans-Hexadec-2-enoyl-[acp] => NADP + Palmitoyl-ACP in the cytosol. Hexadecanoyl-[acyl-carrier protein]:malonyl-CoA (EC 1.3.1.9), encoded by PAS_chr1-4_0295 and PAS_chr1-1_0008.
- Malonyl-[acyl-carrier protein] + Palmitoyl-ACP => CO2 + acyl carrier protein + 3-Oxostearoyl-[acp] in the cytosol. hexadecanoyl-[acyl-carrier-protein]:malonyl-[acyl-carrier-protein] (EC 2.3.1.41), encoded by PAS_chr1-4_0295 and PAS_chr1-1_0008.
- H+ + NADPH + 3-Oxostearoyl-[acp] => NADP + 3-Hydroxyoctadecanoyl-[acp] in the cytosol. (3R)-3-Hydroxystearoyl-[acyl-carrier-protein]:NADP+ oxidoreductase (EC 1.1.1.100), encoded by PAS_chr1-4_0295 and PAS_chr1-1_0008.
- 3-Hydroxyoctadecanoyl-[acp] => H2O + (2E)-Octadecenoyl-[acp] in the cytosol. (3R)-3-hydroxystearoyl ACP dehydrase (EC 4.2.1.58), encoded by PAS_chr1-4_0295 and PAS_chr1-1_0008.
- H+ + NADPH + (2E)-Octadecenoyl-[acp] => NADP + Octadecanoyl-ACP in the cytosol. Octadecanenoyl-[acyl-carrier protein] reductase (EC 1.3.1.9), encoded by PAS_chr1-4_0295 and PAS_chr1-1_0008.
- CoA + Octadecanoyl-ACP => Stearoyl-CoA + acyl carrier protein in the cytosol. Octadecanoyl CoA transferase (EC 2.3.1.-), encoded by PAS_chr1-4_0295 and PAS_chr1-1_0008.
- CoA + Palmitoyl-ACP => Palmitoyl-CoA + acyl carrier protein in the cytosol. Hexadecanoyl CoA transferase (EC 2.3.1.-), encoded by PAS_chr1-4_0295 and PAS_chr1-1_0008.
- CoA + Myristoyl-ACP => acyl carrier protein + Tetradecanoyl-CoA in the cytosol. Tetradecanoyl CoA transferase (EC 2.3.1.-), encoded by PAS_chr1-4_0295 and PAS_chr1-1_0008.
- CoA + Dodecanoyl-ACP => acyl carrier protein + Dodecanoyl-CoA in the cytosol. Dodecanoyl CoA transfarase (EC 2.3.1.-), encoded by PAS_chr1-4_0295 and PAS_chr1-1_0008.
- Malonyl-CoA + Dodecanoyl-CoA => CO2 + CoA + 3-Oxotetradecanoyl-CoA in the cytosol. dodecanoyl-CoA:malonyl-CoA C-acyltransferase (EC 2.3.1.199), encoded by PAS_chr3_0602.
- H+ + NADPH + 3-Oxotetradecanoyl-CoA => NADP + (S)-3-Hydroxytetradecanoyl-CoA in the cytosol. 3-tetradecanoyl-CoA reductase (EC 1.1.1.330), encoded by PAS_chr4_0368.
- (S)-3-Hydroxytetradecanoyl-CoA => H2O + trans-Tetradec-2-enoyl-CoA in the cytosol. 3-Hydroxytetradecanoyl-CoA dehydrogenase (EC 4.2.1.119), encoded by PAS_chr3_0222.
- H+ + NADPH + trans-Tetradec-2-enoyl-CoA => NADP + Tetradecanoyl-CoA in the cytosol. (2E)-tetradecanoyl-CoA reductase (EC 1.3.1.93), encoded by PAS_chr4_0780.
- CoA + O-Acetylcarnitine <=> Acetyl-CoA + Carnitine in the mitochondria. carnitine O-aceyltransferase, mitochondrial (EC 2.3.1.7), encoded by PAS_chr3_0069 or PAS_chr2-2_0355.
- 2 Acetyl-CoA => CoA + Acetoacetyl-CoA in the mitochondria. acetyl-CoA C-acetyltransferase, mitochondrial (EC 2.3.1.9), encoded by PAS_chr1-4_0304.
- Acetyl-CoA + acyl carrier protein <=> CoA + Acetyl-ACP in the mitochondria. Acetyl-CoA ACP transacylase (EC 2.3.1.38), encoded by PAS_chr3_0631 or PAS_chr3_1119 or PAS_chr2-1_0856 or PAS_chr2-1_0224 or PAS_chr4_0311 or PAS_chr4_0511.
- H+ + Acetyl-ACP + Malonyl-[acyl-carrier protein] => CO2 + acyl carrier protein + Acetoacetyl-[acp] in the mitochondria. beta-ketoacyl-ACP synthase (EC 2.3.1.179), encoded by PAS_chr4_0511.
- Malonyl-CoA + acyl carrier protein <=> CoA + Malonyl-[acyl-carrier protein] in the mitochondria. Malonyl-CoA-ACP transacylase, mitochondrial (EC 2.3.1.39), encoded by PAS_chr3_0631 or PAS_chr3_1119 or PAS_chr2-1_0856 or PAS_chr2-1_0224 or PAS_chr4_0311 or PAS_chr4_0511.
- H+ + Malonyl-[acyl-carrier protein] + Octanoyl-ACP => CO2 + acyl carrier protein + 3-Oxodecanoyl-[acp] in the mitochondria. 3-oxoacyl-[acyl-carrier-protein] synthase (n-C10:0) (EC 2.3.1.179), encoded by PAS_chr4_0511.
- H+ + Malonyl-[acyl-carrier protein] + Decanoyl-ACP => CO2 + acyl carrier protein + 3-Oxododecanoyl-[acp] in the mitochondria. 3-oxoacyl-[acyl-carrier-protein] synthase (n-C12:0) (EC 2.3.1.179), encoded by PAS_chr4_0511.
- H+ + Malonyl-[acyl-carrier protein] + Dodecanoyl-ACP => CO2 + acyl carrier protein + 3-Oxotetradecanoyl-[acp] in the mitochondria. 3-oxoacyl-[acyl-carrier-protein] synthase (n-C14:0) (EC 2.3.1.179), encoded by PAS_chr4_0511.
- H+ + Malonyl-[acyl-carrier protein] + Myristoyl-ACP => CO2 + acyl carrier protein + 3-Oxohexadecanoyl-[acp] in the mitochondria. 3-oxoacyl-[acyl-carrier-protein] synthase (n-C16:0) (EC 2.3.1.179), encoded by PAS_chr4_0511.
- H+ + Malonyl-[acyl-carrier protein] + Palmitoyl-ACP => CO2 + acyl carrier protein + 3-Oxostearoyl-[acp] in the mitochondria. 3-oxoacyl-[acyl-carrier-protein] synthase (n-C18:0) (EC 2.3.1.179), encoded by PAS_chr4_0511.
- H+ + NADPH + 3-Oxostearoyl-[acp] <=> NADP + 3-Hydroxyoctadecanoyl-[acp] in the mitochondria. 3-oxoacyl-[acyl-carrier-protein] reductase (n-C18:0) (EC 1.1.1.100), encoded by PAS_chr2-1_0520 or PAS_chr2-1_0856.
- 3-Hydroxyoctadecanoyl-[acp] => H2O + (2E)-Octadecenoyl-[acp] in the mitochondria. 3-hydroxyacyl-[acyl-carrier-protein] dehydratase (n-C18:0) (EC 4.2.1.58), encoded by PAS_chr3_0631.
- H+ + NADPH + (2E)-Octadecenoyl-[acp] <=> NADP + Octadecanoyl-ACP in the mitochondria. enoyl-[acyl-carrier-protein] reductase (NADH) (n-C18:0) (EC 1.3.1.9), encoded by PAS_chr4_0780 or PAS_chr4_0311.
- H+ + Malonyl-[acyl-carrier protein] + Butyryl-[acp] => CO2 + acyl carrier protein + 3-Oxohexanoyl-[acp] in the mitochondria. 3-oxoacyl-[acyl-carrier-protein] synthase (n-C6:0) (EC 2.3.1.179), encoded by PAS_chr4_0511.
- H+ + Malonyl-[acyl-carrier protein] + Hexanoyl-[acp] => CO2 + acyl carrier protein + 3-Oxooctanoyl-[acp] in the mitochondria. 3-oxoacyl-[acyl-carrier-protein] synthase (n-C8:0) (EC 2.3.1.179), encoded by PAS_chr4_0511.
- ATP + Acetyl-CoA + Bicarbonate <=> H+ + Phosphate + ADP + Malonyl-CoA in the mitochondria. Acetyl-Coa carboxylase, mitochondrial (EC 6.4.1.2), encoded by PAS_chr1-4_0249.
- Acetyl-CoA + Carnitine <=> CoA + O-Acetylcarnitine in the cytosol. carnitine O-acetyltransferase (EC 2.3.1.7), encoded by PAS_chr1-4_0074 or PAS_chr3_0761.
- ATP + CoA + octadecenoate => Diphosphate + AMP + Octadecenoyl-CoA in the cytosol. fatty-acid--CoA ligase (octadecenoate) (EC 6.2.1.3), encoded by PAS_chr2-1_0785 or PAS_chr4_0352 or PAS_chr1-4_0080.
- ATP + CoA + octadecadienoate => Diphosphate + AMP + Octadecynoyl-CoA in the cytosol. fatty-acid--CoA ligase (octadecynoate) (EC 6.2.1.3), encoded by PAS_chr2-1_0785 or PAS_chr4_0352 or PAS_chr1-4_0080.
- CoA + ATP + octadecenoate => Diphosphate + AMP + Octadecenoyl-CoA in the peroxisome. fatty-acid--CoA ligase (octadecenoate), encoded by PAS_chr4_0352 or PAS_chr2-1_0545.
- H2O + Octadecenoyl-CoA => CoA + H+ + octadecenoate in the peroxisome. peroxisomal acyl-CoA thioesterase (C18:1), encoded by PAS_chr2-1_0545.
- CoA + ATP + octadecadienoate => Diphosphate + AMP + Octadecynoyl-CoA in the peroxisome. fatty-acid--CoA ligase (octadecynoate), encoded by PAS_chr4_0352 or PAS_chr2-1_0545.
- H2O + Octadecynoyl-CoA => CoA + H+ + octadecadienoate in the peroxisome. peroxisomal acyl-CoA thioesterase (C18:2), encoded by PAS_chr2-1_0545.
- CoA + ATP + (9Z,12Z,15Z)-Octadecatrienoic acid => Diphosphate + AMP + (9Z,12Z,15Z)-Octadecatrienoyl-CoA in the peroxisome. fatty-acid--CoA ligase (octadecatrienoate), encoded by PAS_chr4_0352 or PAS_chr2-1_0545.
- H2O + (9Z,12Z,15Z)-Octadecatrienoyl-CoA => CoA + H+ + (9Z,12Z,15Z)-Octadecatrienoic acid in the peroxisome. peroxisomal acyl-CoA thioesterase (C18:3), encoded by PAS_chr2-1_0545.
- H2O + Tetradecenoyl-CoA => CoA + H+ + tetradecenoate in the peroxisome. peroxisomal acyl-CoA thioesterase (C14:1), encoded by PAS_chr2-1_0545.
- CoA + ATP + tetradecenoate => Diphosphate + AMP + Tetradecenoyl-CoA in the peroxisome. fatty-acid--CoA ligase (tetradecenoate), peroxisomal (EC 6.2.1.3), encoded by PAS_chr4_0352.
- H2O + Hexadecenoyl-CoA => CoA + H+ + Hexadecenoate in the peroxisome. peroxisomal acyl-CoA thioesterase (C16:1), encoded by PAS_chr2-1_0545.
- CoA + ATP + Hexadecenoate => Diphosphate + AMP + Hexadecenoyl-CoA in the peroxisome. fatty-acid--CoA ligase (hexadecenoate), peroxisomal (EC 6.2.1.3), encoded by PAS_chr4_0352.
- H2O + Hexacosanoyl-CoA => CoA + H+ + hexacosanoate in the peroxisome. peroxisomal acyl-CoA thioesterase (c26:0), encoded by PAS_chr2-1_0545.
- CoA + ATP + hexacosanoate => Diphosphate + AMP + Hexacosanoyl-CoA in the peroxisome. fatty-acid--CoA ligase (n-C26:0), peroxisomal (EC 6.2.1.3), encoded by PAS_chr1-4_0080.

Genes: PAS_chr2-2_0107, PAS_chr2-1_0785, PAS_chr4_0352, PAS_chr1-4_0080, PAS_chr2-1_0545, PAS_chr1-4_0304, PAS_chr2-1_0072, PAS_chr3_0631, PAS_chr2-1_0520, PAS_chr2-1_0856, PAS_chr4_0511, PAS_chr4_0052, PAS_chr4_0743, PAS_chr4_0780, PAS_chr4_0311, PAS_chr4_0259, PAS_chr1-4_0249, PAS_chr1-1_0008, PAS_chr1-4_0295, PAS_chr3_1119, PAS_chr2-1_0224, PAS_chr3_0069, PAS_chr2-2_0355, PAS_chr1-4_0074, PAS_chr3_0761, PAS_chr3_0602, PAS_chr3_0236, PAS_chr3_1250, PAS_chr4_0368, PAS_chr3_0222

Subsystem: Fatty Acid Biosynthesis